Propanoate metabolism - Equus przewalskii (Przewalski's horse)
KEGG pathway epz00640
Organism: Equus przewalskii (Przewalski's horse) (Eukaryotes > Animals > Mammals > Perissodactyla)
The steps and any description are KEGG's general ones. This genome's genes are matched to them by orthology.
Class: Metabolism > Carbohydrate metabolism

Propanoyl-CoA metabolism, propanoyl-CoA => succinyl-CoA (module M00741, complete in this genome)
(1) Propanoyl-CoA => (S)-Methylmalonyl-CoA. ATP + Propanoyl-CoA + HCO3- <=> ADP + Orthophosphate + (S)-Methylmalonyl-CoA (R01859, EC 6.4.1.3). Catalysed by propionyl-CoA carboxylase alpha subunit: PCCA (103565493); propionyl-CoA carboxylase beta subunit: PCCB (103561449).
(2) (S)-Methylmalonyl-CoA <=> (R)-Methylmalonyl-CoA. (R)-Methylmalonyl-CoA <=> (S)-Methylmalonyl-CoA (R02765, EC 5.1.99.1). Catalysed by methylmalonyl-CoA/ethylmalonyl-CoA epimerase: MCEE (103559471).
(3) (R)-Methylmalonyl-CoA <=> Succinyl-CoA (R00833, EC 5.4.99.2). Catalysed by methylmalonyl-CoA mutase: MMUT (103541031).

Malonate semialdehyde pathway, propanoyl-CoA => acetyl-CoA (module M00013, partly present)
(1) Propanoyl-CoA <=> Propenoyl-CoA. Electron-transferring flavoprotein + Propanoyl-CoA <=> Reduced electron-transferring flavoprotein + Propenoyl-CoA (R04432, EC 1.3.8.1). Catalysed by butyryl-CoA dehydrogenase: ACADS (103540479). Alternatively: Propanoyl-CoA + Oxygen <=> Propenoyl-CoA + Hydrogen peroxide (R12356, EC 1.3.3.6). Catalysed by acyl-CoA oxidase: ACOX1 (103546599), ACOX3 (103559319).
(2) Propenoyl-CoA <=> 3-Hydroxypropionyl-CoA. 3-Hydroxypropionyl-CoA <=> Propenoyl-CoA + H2O (R03045, EC 4.2.1.17). Catalysed by enoyl-CoA hydratase: ECHS1 (103556388); enoyl-CoA hydratase / 3-hydroxyacyl-CoA dehydrogenase / 3,2-trans-enoyl-CoA isomerase: EHHADH (103565918); enoyl-CoA hydratase / long-chain 3-hydroxyacyl-CoA dehydrogenase: HADHA (103546462).
(3) 3-Hydroxypropionyl-CoA => 3-Hydroxypropanoate. 3-Hydroxypropanoate + CoA <=> 3-Hydroxypropionyl-CoA + H2O (R03158, EC 3.1.2.4). Catalysed by 3-hydroxyisobutyryl-CoA hydrolase: HIBCH (103548646).
(4) 3-Hydroxypropanoate <=> 3-Oxopropanoate. Reaction R01608. No gene is listed for this step.
(5) 3-Oxopropanoate => Acetyl-CoA. 3-Oxopropanoate + CoA + NAD+ <=> Acetyl-CoA + CO2 + NADH + H+ (R00705, EC 1.2.1.18, 1.2.1.27). Catalysed by malonate-semialdehyde dehydrogenase (acetylating) / methylmalonate-semialdehyde dehydrogenase: ALDH6A1 (103542753). Alternatively: 3-Oxopropanoate + CoA + NADP+ <=> Acetyl-CoA + CO2 + NADPH + H+ (R00706, EC 1.2.1.18). Catalysed by malonate-semialdehyde dehydrogenase (acetylating) / methylmalonate-semialdehyde dehydrogenase: ALDH6A1.

Further reactions
  Propanoyl-CoA <=> Propionyladenylate. Propionyladenylate + CoA <=> AMP + Propanoyl-CoA (R00926, EC 6.2.1.1, 6.2.1.17). Catalysed by acetyl-CoA synthetase: ACSS2 (103553785), ACSS1 (103540132); propionyl-CoA synthetase: ACSS3 (103551186).
  Propionyladenylate <=> Propanoate. ATP + Propanoate <=> Diphosphate + Propionyladenylate (R01354, EC 6.2.1.1, 6.2.1.17). Catalysed by acetyl-CoA synthetase: ACSS2, ACSS1; propionyl-CoA synthetase: ACSS3.
  Thiamin diphosphate + 2-Oxobutanoate => 2-(alpha-Hydroxypropyl)thiamine diphosphate. 2-Oxobutanoate + Thiamin diphosphate <=> 2-(alpha-Hydroxypropyl)thiamine diphosphate + CO2 (R10996, EC 1.2.4.4). Catalysed by 2-oxoisovalerate dehydrogenase E1 component subunit alpha: BCKDHA (103562535); 2-oxoisovalerate dehydrogenase E1 component subunit beta: BCKDHB (103548489).
  2-(alpha-Hydroxypropyl)thiamine diphosphate + Enzyme N6-(lipoyl)lysine <=> Enzyme N6-(S-propyldihydrolipoyl)lysine + Thiamin diphosphate (R10997, EC 1.2.4.4). Catalysed by 2-oxoisovalerate dehydrogenase E1 component subunit alpha: BCKDHA; 2-oxoisovalerate dehydrogenase E1 component subunit beta: BCKDHB.
  Enzyme N6-(S-propyldihydrolipoyl)lysine => Enzyme N6-(dihydrolipoyl)lysine + Propanoyl-CoA. Propanoyl-CoA + Enzyme N6-(dihydrolipoyl)lysine <=> CoA + Enzyme N6-(S-propyldihydrolipoyl)lysine (R10998, EC 2.3.1.168). Catalysed by 2-oxoisovalerate dehydrogenase E2 component (dihydrolipoyl transacylase): DBT (103541692).
  Enzyme N6-(dihydrolipoyl)lysine => Enzyme N6-(lipoyl)lysine. Enzyme N6-(dihydrolipoyl)lysine + NAD+ <=> Enzyme N6-(lipoyl)lysine + NADH + H+ (R07618, EC 1.8.1.4). Catalysed by dihydrolipoyl dehydrogenase: DLD (103567993), DLD (103542431).
  beta-Alanine <=> 3-Oxopropanoate. beta-Alanine + 2-Oxoglutarate <=> 3-Oxopropanoate + L-Glutamate (R00908, EC 2.6.1.19). Catalysed by 4-aminobutyrate aminotransferase / (S)-3-amino-2-methylpropionate transaminase: ABAT (103565469).
  Acetyl-CoA => Malonyl-CoA. ATP + Acetyl-CoA + HCO3- <=> ADP + Orthophosphate + Malonyl-CoA (R00742, EC 6.4.1.2). Catalysed by acetyl-CoA carboxylase / biotin carboxylase 2: ACACB (103551425); acetyl-CoA carboxylase / biotin carboxylase 1: ACACA (103560469).
  Malonyl-CoA => Acetyl-CoA. Malonyl-CoA <=> Acetyl-CoA + CO2 (R00233, EC 4.1.1.9). Catalysed by malonyl-CoA decarboxylase: MLYCD (103557972).
  (S)-Methylmalonyl-CoA => Propanoyl-CoA. (S)-Methylmalonyl-CoA <=> Propanoyl-CoA + CO2 (R00923, EC 4.1.1.-). Catalysed by ethylmalonyl-CoA/methylmalonyl-CoA decarboxylase: ECHDC1 (103567873).
  (S)-Methylmalonate semialdehyde => Propanoyl-CoA. (S)-Methylmalonate semialdehyde + CoA + NAD+ <=> Propanoyl-CoA + CO2 + NADH + H+ (R00935, EC 1.2.1.27). Catalysed by malonate-semialdehyde dehydrogenase (acetylating) / methylmalonate-semialdehyde dehydrogenase: ALDH6A1.
  Succinate <=> Succinyl-CoA. GTP + Succinate + CoA <=> GDP + Orthophosphate + Succinyl-CoA (R00432, EC 6.2.1.4). Catalysed by succinyl-CoA synthetase alpha subunit: SUCLG1 (103548272); succinyl-CoA synthetase beta subunit: SUCLA2 (103549439), SUCLG2 (103557673).
  2-Hydroxybutanoic acid <=> 2-Oxobutanoate. 2-Hydroxybutanoic acid + NAD+ <=> 2-Oxobutanoate + NADH + H+ (R01000, EC 1.1.1.27). Catalysed by L-lactate dehydrogenase: LDHAL6B (103549313), 103563569, LDHB (103554935), LDHA (103565604), LDHC (103565605).

Modules complete in this genome
  Propanoyl-CoA metabolism, propanoyl-CoA => succinyl-CoA (M00741)
